Protoporphyrin-IX biosynthesis in Nocardioides ganghwensis

Class: Porphyrin-containing compound metabolism. Proteins placed by automatic annotation (unreviewed entries).

Sub-pathway: 5-aminolevulinate from L-glutamyl-tRNA(Glu)
Step 1 of 2: glutamyl-tRNA reductase (EC 1.2.1.70). Genes: hemA (EUA07_09165, A0A4Q2SF07)
  (S)-4-amino-5-oxopentanoate + tRNA(Glu) + NADP(+) = L-glutamyl-tRNA(Glu) + NADPH + H(+) [RHEA:12344]
Step 2 of 2: glutamate-1-semialdehyde 2,1-aminomutase (EC 5.4.3.8). Genes: hemL (EUA07_09140, A0A4Q2SCG6)
  (S)-4-amino-5-oxopentanoate = 5-aminolevulinate [RHEA:14265]

Sub-pathway: coproporphyrinogen-III from 5-aminolevulinate
Step 1 of 4: porphobilinogen synthase (EC 4.2.1.24). Genes: hemB (EUA07_09150, A0A4Q2SBA8)
  2 5-aminolevulinate = porphobilinogen + 2 H2O + H(+) [RHEA:24064]
Step 4 of 4: uroporphyrinogen decarboxylase (EC 4.1.1.37). Genes: hemE (EUA07_10925, A0A4Q2SEC4)
  uroporphyrinogen III + 4 H(+) = coproporphyrinogen III + 4 CO2 [RHEA:19865]
